A KEGG organism pathway
Organism: Brevundimonas goettingensis (Prokaryotes > Bacteria > Alphaproteobacteria > Brevundimonas)
The steps and any description are KEGG's general ones. This genome's genes are matched to them by orthology.

Reaction sequence 1
(1) L-Tyrosine <=> 3-(4-Hydroxyphenyl)pyruvate. L-Tyrosine + 2-Oxoglutarate <=> 3-(4-Hydroxyphenyl)pyruvate + L-Glutamate (R00734, EC 2.6.1.1, 2.6.1.9). Catalysed by aspartate aminotransferase: IFJ75_09215; histidinol-phosphate aminotransferase: IFJ75_15015.
(2) 3-(4-Hydroxyphenyl)pyruvate => Homogentisate. 3-(4-Hydroxyphenyl)pyruvate + Oxygen <=> Homogentisate + CO2 (R02521, EC 1.13.11.27). Catalysed by 4-hydroxyphenylpyruvate dioxygenase: hppD (IFJ75_15080).
(3) Homogentisate => 4-Maleylacetoacetate. Homogentisate + Oxygen <=> 4-Maleylacetoacetate (R02519, EC 1.13.11.5). Catalysed by homogentisate 1,2-dioxygenase: IFJ75_05130.
(4) 4-Maleylacetoacetate <=> 4-Fumarylacetoacetate (R03181, EC 5.2.1.2). Catalysed by maleylacetoacetate isomerase: maiA (IFJ75_16570).
(5) 4-Fumarylacetoacetate => Acetoacetate + Fumarate. Acetoacetate + Fumarate <=> 4-Fumarylacetoacetate + H2O (R01364, EC 3.7.1.2). Catalysed by fumarylacetoacetate (FAA) hydrolase: IFJ75_15110.

Further reactions
2-Hydroxy-5-carboxymethylmuconate semialdehyde <=> 5-Carboxymethyl-2-hydroxymuconate. 2-Hydroxy-5-carboxymethylmuconate semialdehyde + NAD+ + H2O <=> 5-Carboxymethyl-2-hydroxymuconate + NADH + H+ (R04418, EC 1.1.1.312). Catalysed by 2-hydroxy-4-carboxymuconate semialdehyde hemiacetal dehydrogenase: IFJ75_11170.
Tyramine => 4-Hydroxyphenylacetaldehyde. Tyramine + H2O + Oxygen <=> 4-Hydroxyphenylacetaldehyde + Ammonia + Hydrogen peroxide (R02382, EC 1.4.3.4). Catalysed by monoamine oxidase: IFJ75_01810, IFJ75_17490.
3-Fumarylpyruvate => Pyruvate + Fumarate. 3-Fumarylpyruvate + H2O <=> Fumarate + Pyruvate (R01085, EC 3.7.1.20). Catalysed by fumarylpyruvate hydrolase: IFJ75_16565.
2-Hydroxy-5-carboxymethylmuconate semialdehyde <=> 5-Carboxymethyl-2-hydroxymuconate. 2-Hydroxy-5-carboxymethylmuconate semialdehyde + NADP+ + H2O <=> 5-Carboxymethyl-2-hydroxymuconate + NADPH + H+ (R04419, EC 1.1.1.312). Catalysed by 2-hydroxy-4-carboxymuconate semialdehyde hemiacetal dehydrogenase: IFJ75_11170.
2,4-Dihydroxyhept-2-enedioate => Succinate semialdehyde. Succinate semialdehyde + Pyruvate <=> 2,4-Dihydroxyhept-2-enedioate (R01647, EC 4.1.2.52). Catalysed by 4-hydroxy-2-oxoheptanedioate aldolase: IFJ75_11305.
Succinate semialdehyde => Succinate. Succinate semialdehyde + NAD+ + H2O <=> Succinate + NADH + H+ (R00713, EC 1.2.1.16). Catalysed by succinate-semialdehyde dehydrogenase / glutarate-semialdehyde dehydrogenase: IFJ75_15870.
Succinate semialdehyde => Succinate. Succinate semialdehyde + NADP+ + H2O <=> Succinate + NADPH + H+ (R00714, EC 1.2.1.16, 1.2.1.79). Catalysed by succinate-semialdehyde dehydrogenase / glutarate-semialdehyde dehydrogenase: IFJ75_15870.
Dopamine => 3,4-Dihydroxyphenylacetaldehyde. Dopamine + H2O + Oxygen <=> 3,4-Dihydroxyphenylacetaldehyde + Ammonia + Hydrogen peroxide (R04300, EC 1.4.3.4). Catalysed by monoamine oxidase: IFJ75_01810, IFJ75_17490.
3-Methoxytyramine => 3-Methoxy-4-hydroxyphenylacetaldehyde. 3-Methoxytyramine + H2O + Oxygen <=> 3-Methoxy-4-hydroxyphenylacetaldehyde + Hydrogen peroxide + Ammonia (R04890, EC 1.4.3.4). Catalysed by monoamine oxidase: IFJ75_01810, IFJ75_17490.
L-Noradrenaline => 3,4-Dihydroxymandelaldehyde. L-Noradrenaline + H2O + Oxygen <=> 3,4-Dihydroxymandelaldehyde + Ammonia + Hydrogen peroxide (R02532, EC 1.4.3.4). Catalysed by monoamine oxidase: IFJ75_01810, IFJ75_17490.
L-Normetanephrine => 3-Methoxy-4-hydroxyphenylglycolaldehyde. L-Normetanephrine + H2O + Oxygen <=> 3-Methoxy-4-hydroxyphenylglycolaldehyde + Ammonia + Hydrogen peroxide (R04893, EC 1.4.3.4). Catalysed by monoamine oxidase: IFJ75_01810, IFJ75_17490.
L-Adrenaline => 3,4-Dihydroxymandelaldehyde. L-Adrenaline + H2O + Oxygen <=> 3,4-Dihydroxymandelaldehyde + Methylamine + Hydrogen peroxide (R02919, EC 1.4.3.4). Catalysed by monoamine oxidase: IFJ75_01810, IFJ75_17490.
L-Metanephrine => 3-Methoxy-4-hydroxyphenylglycolaldehyde. L-Metanephrine + H2O + Oxygen <=> 3-Methoxy-4-hydroxyphenylglycolaldehyde + Hydrogen peroxide + Methylamine (R04894, EC 1.4.3.4). Catalysed by monoamine oxidase: IFJ75_01810, IFJ75_17490.
3,4-Dihydroxyphenylethyleneglycol <=> 3,4-Dihydroxymandelaldehyde. 3,4-Dihydroxyphenylethyleneglycol + NAD+ <=> 3,4-Dihydroxymandelaldehyde + NADH + H+ (R04880, EC 1.1.1.1). Catalysed by S-(hydroxymethyl)glutathione dehydrogenase / alcohol dehydrogenase: IFJ75_00715.

Compounds on the reference map, across all species
Pyruvate; Succinate; L-Tyrosine; Fumarate; Phenol; Acetoacetate; Succinate semialdehyde; 3,4-Dihydroxy-L-phenylalanine; Tyramine; Hydroquinone; Homogentisate; L-Noradrenaline; 2,5-Dihydroxybenzoate; 4-Hydroxyphenylacetate; L-Adrenaline; 4-Coumarate; Dopaquinone; 4-Maleylacetoacetate; 3,5-Diiodo-L-tyrosine; 4-Fumarylacetoacetate; 3,4-Dihydroxyphenylacetate; 3-(4-Hydroxyphenyl)pyruvate; Maleic acid; L-Dopachrome; Thyroxine; Rosmarinate; Maleylpyruvate; N-Methyltyramine; Triiodothyronine; 3-Fumarylpyruvate; 3-Iodo-L-tyrosine; 2-Oxohept-3-enedioate; 4-Chlorophenylacetate; Dopamine; 4-Hydroxyphenylacetaldehyde; (R)-3-(4-Hydroxyphenyl)lactate; 3,4-Dihydroxyphenylacetaldehyde; 3-(3,4-Dihydroxyphenyl)pyruvate; 5-Carboxy-2-oxohept-3-enedioate; 5,6-Dihydroxyindole-2-carboxylate; 5-Carboxymethyl-2-hydroxymuconate; 3-Amino-3-(4-hydroxyphenyl)propanoate; 2-Hydroxy-5-carboxymethylmuconate semialdehyde; 4-(L-Alanin-3-yl)-2-hydroxy-cis,cis-muconate 6-semialdehyde; 5-(L-Alanin-3-yl)-2-hydroxy-cis,cis-muconate 6-semialdehyde; 4-Hydroxyphenylacetyl-CoA; 2-Hydroxy-3-(4-hydroxyphenyl)propenoate; 3,4-Dihydroxyphenylethyleneglycol; 3,4-Dihydroxymandelaldehyde; 5,6-Dihydroxyindole; Indole-5,6-quinone; 3,4-Dihydroxymandelate; 3-Methoxy-4-hydroxyphenylacetaldehyde; Homovanillate; 3-Methoxy-4-hydroxyphenylglycolaldehyde; 3-Methoxy-4-hydroxymandelate; Gentisate aldehyde; 3-Methoxytyramine; L-Metanephrine; L-Normetanephrine; 3-Hydroxyphenylacetate; 3-Methoxy-4-hydroxyphenylethyleneglycol; 4-Hydroxyphenylacetylglutamic acid; p-Hydroxyphenylacetylglycine; 2-Hydroxyhepta-2,4-dienedioate; 2-Carboxy-2,3-dihydro-5,6-dihydroxyindole; 4-Hydroxyphenylethanol; Salidroside; Stizolobate; Stizolobinate; Hordenine; 2,4-Dihydroxyhept-2-enedioate; 3,4-Dihydroxyphenylpropanoate; Cysteinyldopa; Phaeomelanin; Eumelanin; 5,6-Indolequinone-2-carboxylic acid; (R)-3-(3,4-Dihydroxyphenyl)lactate

Name of this pathway: Tyrosine metabolism - Brevundimonas goettingensis
KEGG pathway bgoe00350
Class: Metabolism > Amino acid metabolism

Related pathways
Citrate cycle (TCA cycle); Phenylalanine metabolism; Phenylalanine, tyrosine and tryptophan biosynthesis; Pyruvate metabolism; Butanoate metabolism
